Organism: Ciona savignyi. Proteins placed by automatic annotation (unreviewed entries).

Other members. Genes: ENSCSAVG00000000672.1 (H2Y795), ENSCSAVG00000010337.1 (H2ZIX9)

Pathway: L-lysine degradation via saccharopine pathway (amino-acid degradation) in Ciona savignyi.
